L-dopachrome tautomerase (Tyrosinase, Tyr, UniProt P11344)

Organism: Mus musculus
EC: 1.14.18.1

Reactions catalysed:
L-Dopachrome => 5,6-Dihydroxyindole-2-carboxylic acid

Function:
This is a copper-containing oxidase that functions in the formation of pigments such as melanins and other polyphenolic compounds. Catalyzes the initial and rate limiting step in the cascade of reactions leading to melanin production from tyrosine. In addition to hydroxylating tyrosine to DOPA (3,4-dihydroxyphenylalanine), also catalyzes the oxidation of DOPA to DOPA-quinone, and possibly the oxidation of DHI (5,6-dihydroxyindole) to indole-5,6 quinone (PubMed:2494997, PubMed:2517217, PubMed:1537333).